Organism: Brassica rapa
Source: MapMan bin assignment (PLAZA 5.0)

Genes assigned to this bin (95):
BraA08t33967Z, BraA02t05284Z, BraA04t17330Z, BraA08t34636Z, BraA02t05530Z, BraA06t26111Z, BraA09t35890Z, BraA09t36237Z, BraA09t36108Z, BraA06t25738Z, BraA01t01702Z, BraA06t26589Z, BraA03t10277Z, BraA03t09758Z, BraA09t41142Z, BraA02t05976Z, BraA09t39630Z, BraA01t01874Z, BraA08t33989Z, BraA10t43704Z, BraA06t26779Z, BraA09t37862Z, BraA05t20595Z, BraA03t09939Z, BraA10t42818Z,
BraA04t16342Z, BraA10t44541Z, BraA07t31447Z, BraA03t13316Z, BraA05t21751Z, BraA05t19144Z, BraA07t29880Z, BraA08t34313Z, BraA05t20446Z, BraA10t44258Z, BraA07t28163Z, BraA09t40316Z, BraA03t12360Z, BraA02t05203Z, BraA01t01527Z, BraA04t18107Z, BraA10t43473Z, BraA02t07499Z, BraA04t16440Z, BraA07t30406Z, BraA10t44503Z, BraA01t03214Z, BraA04t16279Z, BraSC35t45997Z, BraA09t40172Z,
BraA04t18225Z, BraA06t26668Z, BraA07t32053Z, BraA06t26344Z, BraA09t38782Z, BraA09t35746Z, BraA01t02169Z, BraA01t00563Z, BraA03t10049Z, BraA02t05380Z, BraA10t44958Z, BraA07t31101Z, BraA08t35115Z, BraA02t05171Z, BraA03t11772Z, BraA02t05821Z, BraA03t12583Z, BraA03t09420Z, BraA02t09371Z, BraA02t08050Z, BraA09t40794Z, BraA09t41608Z, BraA04t18492Z, BraA07t30646Z, BraA03t11227Z,
BraA06t27433Z, BraA06t25790Z, BraA05t19613Z, BraA05t19040Z, BraA10t44071Z, BraA02t07626Z, BraA03t09969Z, BraA03t09426Z, BraA06t24240Z, BraA07t31552Z, BraA03t11332Z, BraA09t39090Z, BraA09t40963Z, BraA04t16264Z, BraA10t42616Z, BraA02t04912Z, BraA09t36649Z, BraA04t17829Z, BraA09t39425Z, BraA04t17614Z

MapMan bin: Solute transport > carrier-mediated transport > solute transporter (MTCC)
Identifier: 24.2.13
Parent bin: Solute transport > carrier-mediated transport
